# Phenylalanine metabolism - Blastomyces gilchristii
KEGG pathway bgh00360
Organism: Blastomyces gilchristii (Eukaryotes > Fungi > Ascomycetes > Eurotiomycetes)
The steps and any description are KEGG's general ones. This genome's genes are matched to them by orthology.
Class: Metabolism > Amino acid metabolism

## Reactions
  (3S)-3-Hydroxyadipyl-CoA => 3-Oxoadipyl-CoA. (3S)-3-Hydroxyadipyl-CoA + NAD+ <=> 3-Oxoadipyl-CoA + NADH + H+ (R06941, EC 1.1.1.157). Catalysed by 3-hydroxybutyryl-CoA dehydrogenase: BDBG_09268.
  Phenylacetic acid => 2-Hydroxyphenylacetate. Phenylacetic acid + [Reduced NADPH---hemoprotein reductase] + Oxygen <=> 2-Hydroxyphenylacetate + [Oxidized NADPH---hemoprotein reductase] + H2O (R05487, EC 1.14.14.54). Catalysed by phenylacetate 2-hydroxylase: BDBG_00176.
  Phenylpyruvate <=> L-Phenylalanine. L-Phenylalanine + 2-Oxoglutarate <=> Phenylpyruvate + L-Glutamate (R00694, EC 2.6.1.1, 2.6.1.5, 2.6.1.57, 2.6.1.9). Catalysed by histidinol-phosphate aminotransferase: BDBG_03030; aromatic amino acid aminotransferase I / 2-aminoadipate transaminase: BDBG_04597; aspartate aminotransferase, cytoplasmic: BDBG_05525, BDBG_06958; aspartate aminotransferase, mitochondrial: BDBG_02317.
  Phenylpyruvate => 2-Hydroxyphenylacetate. Phenylpyruvate + Oxygen <=> 2-Hydroxyphenylacetate + CO2 (R01372, EC 1.13.11.27). Catalysed by 4-hydroxyphenylpyruvate dioxygenase: BDBG_03443, BDBG_03527.
  Phenylpyruvate <=> 2-Hydroxy-3-phenylpropenoate (R01378, EC 5.3.2.1). Catalysed by phenylpyruvate tautomerase: BDBG_03359.
  2-Phenylacetamide => Phenylacetic acid. 2-Phenylacetamide + H2O <=> Phenylacetic acid + Ammonia (R02540, EC 3.5.1.4). Catalysed by amidase: BDBG_02145, BDBG_02724, BDBG_03036, BDBG_03399, BDBG_06068, BDBG_07941, BDBG_09394, BDBG_17242.
  L-Phenylalanine => Phenethylamine. L-Phenylalanine <=> Phenethylamine + CO2 (R00699, EC 4.1.1.28). Catalysed by aromatic-L-amino-acid/L-tryptophan decarboxylase: BDBG_08682.
  Phenethylamine <=> Phenylacetaldehyde. Phenethylamine + Oxygen + H2O <=> Phenylacetaldehyde + Ammonia + Hydrogen peroxide (R02613, EC 1.4.3.21). Catalysed by primary-amine oxidase: BDBG_00697, BDBG_04133, BDBG_04830, BDBG_08046, BDBG_16059.
